Starch and sucrose metabolism - Drosophila arizonae
KEGG pathway daz00500
Organism: Drosophila arizonae (Eukaryotes > Animals > Insects > Diptera)
Derived from the reference map by orthology, which does not show that the pathway is active here.
Class: Metabolism > Carbohydrate metabolism

[Glycogen biosynthesis, glucose-1P => glycogen/starch (module M00854, complete in this genome)]
(1) D-Glucose 1-phosphate => UDP-glucose. UTP + D-Glucose 1-phosphate <=> Diphosphate + UDP-glucose (R00289, EC 2.7.7.9). Catalysed by UTP--glucose-1-phosphate uridylyltransferase: UGP (108612917).
(2) UDP-glucose => Amylose. UDP-glucose + Amylose <=> UDP + Amylose (R00292, EC 2.4.1.11). Catalysed by glycogen synthase: GlyS (108608828); glycogenin: Gyg (108616207).
(3) From the substrate of step 1: D-Glucose 1-phosphate => ADP-glucose. Reaction R00948. No gene is listed for this step.
(4) ADP-glucose => Amylose. Reaction R02421. No gene is listed for this step.
(5) Amylose <=> Starch (R02110, EC 2.4.1.18). Catalysed by 1,4-alpha-glucan branching enzyme: AGBE (108616132).

[Glycogen degradation, glycogen => glucose-6P (module M00855, complete in this genome)]
(1) Starch => D-Glucose 1-phosphate. Starch + Orthophosphate <=> Amylose + D-Glucose 1-phosphate (R02111, EC 2.4.1.1). Catalysed by glycogen phosphorylase: Glyp (108611111); glycogen debranching enzyme: 108616386.
(2) D-Glucose 1-phosphate <=> D-Glucose 6-phosphate (R08639, EC 5.4.2.2). Catalysed by phosphoglucomutase: Pgm1 (108614121).

[Further reactions]
- D-Glucose => D-Glucose 6-phosphate. ATP + D-Glucose <=> ADP + D-Glucose 6-phosphate (R00299, EC 2.7.1.1). Catalysed by hexokinase: Hex-C (108615851), Hex-A (108618904), 108620838, 108621834, 108621835.
- D-Glucose 6-phosphate => D-Glucose. D-Glucose 6-phosphate + H2O <=> D-Glucose + Orthophosphate (R00303, EC 3.1.3.9). Catalysed by glucose-6-phosphatase: G6P (108609522).
- alpha,alpha-Trehalose => D-Glucose. alpha,alpha-Trehalose + H2O <=> 2 D-Glucose (R00010, EC 3.2.1.28). Catalysed by alpha,alpha-trehalase: 108614928, Treh (108617163).
- D-Glucose 6-phosphate <=> D-Fructose 6-phosphate (R00771, EC 5.3.1.9). Catalysed by glucose-6-phosphate isomerase: Pgi (108615332).
- UDP-glucose + D-Glucose 6-phosphate => alpha,alpha'-Trehalose 6-phosphate. UDP-glucose + alpha-D-Glucose 6-phosphate <=> UDP + alpha,alpha'-Trehalose 6-phosphate (R02737, EC 2.4.1.15). Catalysed by trehalose 6-phosphate synthase/phosphatase: Tps1 (108609641).
- alpha,alpha'-Trehalose 6-phosphate => alpha,alpha-Trehalose. alpha,alpha'-Trehalose 6-phosphate + H2O <=> alpha,alpha-Trehalose + Orthophosphate (R02778, EC 3.1.3.12). Catalysed by trehalose 6-phosphate phosphatase: 108610368, 108610369; trehalose 6-phosphate synthase/phosphatase: Tps1.
- Starch <=> Dextrin + Maltose (R02112, EC 3.2.1.1). Catalysed by alpha-amylase: 108615849, Amyrel (108616978).
- Maltose => D-Glucose. Maltose + H2O <=> 2 D-Glucose (R00028, EC 3.2.1.20). Catalysed by alpha-glucosidase: 108610181, Mal-B1 (108610182), 108617131, Mal-A4 (108617434), Mal-A3 (108617444), Mal-A2 (108617553), 108620783.
- Maltodextrin => Maltose. Maltodextrin + H2O <=> Maltose (R11262, EC 3.2.1.1). Catalysed by alpha-amylase: 108615849, Amyrel.
- Sucrose => D-Glucose + D-Fructose. Sucrose + H2O <=> D-Fructose + D-Glucose (R00801, EC 3.2.1.20). Catalysed by alpha-glucosidase: 108610181, Mal-B1, 108617131, Mal-A4, Mal-A3, Mal-A2, 108620783.
- D-Fructose => D-Fructose 6-phosphate. ATP + D-Fructose <=> ADP + D-Fructose 6-phosphate (R00760, EC 2.7.1.1). Catalysed by hexokinase: Hex-C, Hex-A, 108620838, 108621834, 108621835.

[Modules complete in this genome]
- Glycogen degradation, glycogen => glucose-6P (M00855)
- Glycogen biosynthesis, glucose-1P => glycogen/starch (M00854)
